Pathway: Nicotinate and nicotinamide metabolism - Acyrthosiphon pisum (pea aphid)
KEGG pathway api00760
Organism: Acyrthosiphon pisum (pea aphid) (Eukaryotes > Animals > Insects > other Insecta)
Genes are placed on KEGG's reference pathway by orthology. The organism may not use every step.
Class: Metabolism > Metabolism of cofactors and vitamins

## Reactions
- Nicotinate D-ribonucleotide <=> Deamino-NAD+. ATP + Nicotinate D-ribonucleotide <=> Diphosphate + Deamino-NAD+ (R03005, EC 2.7.7.1, 2.7.7.18). Catalysed by nicotinamide mononucleotide adenylyltransferase: Nmnat (100168929).
- Deamino-NAD+ => NAD+. ATP + Deamino-NAD+ + L-Glutamine + H2O <=> AMP + Diphosphate + NAD+ + L-Glutamate (R00257, EC 6.3.5.1). Catalysed by NAD+ synthase (glutamine-hydrolysing): Nadsyn (100164528).
- Nicotinate D-ribonucleotide <=> Nicotinate. Nicotinate D-ribonucleotide + Diphosphate + ADP + Orthophosphate <=> Nicotinate + 5-Phospho-alpha-D-ribose 1-diphosphate + ATP + H2O + H+ (R01724, EC 6.3.4.21). Catalysed by nicotinate phosphoribosyltransferase: Naprt (100163091).
- Nicotinate D-ribonucleotide => Nicotinate D-ribonucleoside. Nicotinate D-ribonucleotide + H2O <=> Nicotinate D-ribonucleoside + Orthophosphate (R03346, EC 3.1.3.5). Catalysed by 5'-nucleotidase: 100159257, Nt5b (100166892); 5'-nucleotidase: 100160663, 100161212, 100162698, 100164432, 100169565, 103309602, 103311672.
- Nicotinate D-ribonucleoside => Nicotinate D-ribonucleotide. Nicotinate D-ribonucleotide + ADP <=> Nicotinate D-ribonucleoside + ATP (R03347, EC 2.7.1.173). Catalysed by nicotinamide/nicotinate riboside kinase: Nrk1 (100163578).
- NAD+ => Nicotinamide. NAD+ + H2O <=> Nicotinamide + ADP-ribose (R00102, EC 3.2.2.6). Catalysed by NAD(+) hydrolase SARM1: Sarm (100161220).
- Nicotinamide D-ribonucleotide <=> NAD+. ATP + Nicotinamide D-ribonucleotide <=> Diphosphate + NAD+ (R00137, EC 2.7.7.1, 2.7.7.18). Catalysed by nicotinamide mononucleotide adenylyltransferase: Nmnat.
- NAD+ => NADP+. ATP + NAD+ <=> ADP + NADP+ (R00104, EC 2.7.1.23). Catalysed by NAD+ kinase: 100165720.
- NAD+ => Nicotinamide. NAD+ + Histone N6-acetyl-L-lysine + H2O <=> Nicotinamide + Histone-L-lysine + O-Acetyl-ADP-ribose + H+ (R10633, EC 2.3.1.286). Catalysed by NAD-dependent protein deacetylase sirtuin 1: 100167327; NAD-dependent protein deacetylase/lipoamidase sirtuin 4: Sirt4 (100168474); NAD-dependent protein deacetylase sirtuin 6: Sirt6 (100164943); NAD-dependent protein deacetylase sirtuin 7: Sirt7 (100165290).
- NAD+ => Nicotinamide. NAD+ + Protein N6-acetyl-L-lysine + H2O <=> Nicotinamide + Protein lysine + O-Acetyl-ADP-ribose + H+ (R10634, EC 2.3.1.286). Catalysed by NAD-dependent protein deacetylase sirtuin 1: 100167327; NAD-dependent protein deacetylase/lipoamidase sirtuin 4: Sirt4; NAD-dependent protein deacetylase sirtuin 6: Sirt6; NAD-dependent protein deacetylase sirtuin 7: Sirt7.
- NAD+ <=> NADP+. NADPH + NAD+ + H+ <=> NADP+ + NADH + H+ (R13176, EC 7.1.1.1). Catalysed by proton-translocating NAD(P)+ transhydrogenase: 100162003.
- Nicotinamide D-ribonucleotide => Nicotinamide-beta-riboside. Nicotinamide D-ribonucleotide + H2O <=> Nicotinamide-beta-riboside + Orthophosphate (R02323, EC 3.1.3.5). Catalysed by 5'-nucleotidase: 100159257, Nt5b; 5'-nucleotidase: 100160663, 100161212, 100162698, 100164432, 100169565, 103309602, 103311672.
- Nicotinamide-beta-riboside => Nicotinamide D-ribonucleotide. ATP + Nicotinamide-beta-riboside <=> ADP + Nicotinamide D-ribonucleotide (R02324, EC 2.7.1.22). Catalysed by nicotinamide/nicotinate riboside kinase: Nrk1.
